Ether lipid metabolism - Cordyceps militaris
KEGG pathway cmt00565
Organism: Cordyceps militaris (Eukaryotes > Fungi > Ascomycetes > Sordariomycetes)
Derived from the reference map by orthology, which does not show that the pathway is active here.
Class: Metabolism > Lipid metabolism

[Reactions]
* O-1-Alk-1-enyl-2-acyl-sn-glycero-3-phosphoethanolamine => 1-(1-Alkenyl)-sn-glycero-3-phosphoethanolamine. O-1-Alk-1-enyl-2-acyl-sn-glycero-3-phosphoethanolamine + H2O <=> 1-(1-Alkenyl)-sn-glycero-3-phosphoethanolamine + Carboxylate (R07379, EC 3.1.1.4). Catalysed by TAG lipase / steryl ester hydrolase / phospholipase A2 / LPA acyltransferase: CCM_08202; cytosolic phospholipase A2: CCM_02980.
* O-1-Alk-1-enyl-2-acyl-sn-glycero-3-phosphoethanolamine => 1-Alkenyl-2-acylglycerol. O-1-Alk-1-enyl-2-acyl-sn-glycero-3-phosphoethanolamine + H2O <=> 1-Alkenyl-2-acylglycerol + Ethanolamine phosphate (R07381, EC 3.1.4.3). Catalysed by phospholipase C: CCM_04826, CCM_08292, CCM_08305, CCM_08323.
* O-1-Alk-1-enyl-2-acyl-sn-glycero-3-phosphoethanolamine <=> 1-Alkenyl-2-acylglycerol. O-1-Alk-1-enyl-2-acyl-sn-glycero-3-phosphoethanolamine + CMP <=> 1-Alkenyl-2-acylglycerol + CDP-ethanolamine (R07384, EC 2.7.8.1). Catalysed by ethanolaminephosphotransferase: CCM_07652, CCM_03250.
* O-1-Alk-1-enyl-2-acyl-sn-glycero-3-phosphoethanolamine => 2-Acyl-1-(1-alkenyl)-sn-glycero-3-phosphate. O-1-Alk-1-enyl-2-acyl-sn-glycero-3-phosphoethanolamine + H2O <=> 2-Acyl-1-(1-alkenyl)-sn-glycero-3-phosphate + Ethanolamine (R07385, EC 3.1.4.4). Catalysed by phospholipase D1/2: CCM_00524, CCM_04322, CCM_02988.
* 2-Acetyl-1-alkyl-sn-glycero-3-phosphocholine => 1-Organyl-2-lyso-sn-glycero-3-phosphocholine. 2-Acetyl-1-alkyl-sn-glycero-3-phosphocholine + H2O <=> 1-Organyl-2-lyso-sn-glycero-3-phosphocholine + Acetate (R04452, EC 3.1.1.47). Catalysed by platelet-activating factor acetylhydrolase: CCM_07112, CCM_07702.
* 1-Organyl-2-lyso-sn-glycero-3-phosphocholine => 2-Acetyl-1-alkyl-sn-glycero-3-phosphocholine. Acetyl-CoA + 1-Organyl-2-lyso-sn-glycero-3-phosphocholine <=> CoA + 2-Acetyl-1-alkyl-sn-glycero-3-phosphocholine (R03437, EC 2.3.1.67). Catalysed by lysophospholipid acyltransferase: CCM_05827.
* 1-Radyl-2-acyl-sn-glycero-3-phosphocholine => 1-Organyl-2-lyso-sn-glycero-3-phosphocholine. 1-Radyl-2-acyl-sn-glycero-3-phosphocholine + H2O <=> 1-Organyl-2-lyso-sn-glycero-3-phosphocholine + Carboxylate (R07387, EC 3.1.1.4). Catalysed by TAG lipase / steryl ester hydrolase / phospholipase A2 / LPA acyltransferase: CCM_08202; cytosolic phospholipase A2: CCM_02980.
* 1-Alkyl-2-acylglycerol => 1-Alkyl-2-acylglycerophosphoethanolamine. CDP-ethanolamine + 1-Alkyl-2-acylglycerol <=> CMP + 1-Alkyl-2-acylglycerophosphoethanolamine (R06364, EC 2.7.8.1). Catalysed by ethanolaminephosphotransferase: CCM_07652, CCM_03250.
* O-Alkylglycerone phosphate => 1-Alkyl-sn-glycero-3-phosphate. 1-Alkyl-sn-glycero-3-phosphate + NADP+ <=> O-Alkylglycerone phosphate + NADPH + H+ (R04360, EC 1.1.1.101). Catalysed by 1-acylglycerone phosphate reductase: CCM_06840, CCM_00856.

[Compounds on the reference map, across all species]
sn-Glycero-3-phosphocholine; Plasmenylcholine; sn-Glycero-3-phosphoethanolamine; 2-Acetyl-1-alkyl-sn-glycero-3-phosphate; 1-Alkyl-sn-glycerol; 1-Alkyl-2-acylglycerol; Acylglycerone phosphate; 1-Alkenyl-2-acylglycerol; O-Alkylglycerone phosphate; 1-Alkyl-2-acetyl-sn-glycerol; 1-Alkyl-sn-glycero-3-phosphate; 1-Organyl-2-lyso-sn-glycero-3-phosphocholine; 1-O-Alkyl-2-acetyl-3-acyl-sn-glycerol; 1-Alkyl-2-acylglycerophosphoethanolamine; 1-(1-Alkenyl)-sn-glycero-3-phosphocholine; 2-Acetyl-1-alkyl-sn-glycero-3-phosphocholine; 1-(1-Alkenyl)-sn-glycero-3-phosphoethanolamine; O-1-Alk-1-enyl-2-acyl-sn-glycero-3-phosphoethanolamine; 1-Radyl-2-acyl-sn-glycero-3-phosphocholine; 2-Acyl-1-alkyl-sn-glycero-3-phosphate; 1-(1-Alkenyl)-sn-glycerol; 1-(1-Alkenyl)-sn-glycero-3-phosphate; 2-Acyl-1-(1-alkenyl)-sn-glycero-3-phosphate; Seminolipid; Galactosyl-1-alkyl-2-acylglycerol

[Related pathways]
* Glycerophospholipid metabolism
